Nicotinate and nicotinamide metabolism in Candidatus Tachikawaea gelatinosa
Subsystem of KBase model GCF_000828815.1, a genome-scale metabolic model of Candidatus Tachikawaea gelatinosa. It holds 7 reactions and 4 genes.
The model file names no subsystems; reactions are grouped by the subsystem or pathway that their identifiers have in BiGG, VMH, KEGG or MetaCyc, so a group may be only a fragment of its pathway.

1. ATP:NAD+ 2'-phosphotransferase (rxn00077_c0), EC 2.7.1.23
   ATP + NAD <-> NADP + ADP + H+  (cytosol)
   Genes: TGUWTKB_RS01210

2. L-aspartate:oxygen oxidoreductase (rxn00338_c0), EC 1.4.3.16
   O2 + L-Aspartate -> H2O2 + H+ + Iminoaspartate  (cytosol)

3. glycerone phosphate:iminosuccinate alkyltransferase (cyclizing) (rxn02988_c0), EC 2.5.1.72
   Glycerone-phosphate + Iminoaspartate -> 2 H2O + Phosphate + Quinolinate  (cytosol)

4. Nicotinate-nucleotide:pyrophosphate phosphoribosyltransferase (carboxylating) (rxn02402_c0), EC 2.4.2.19
   H+ + PRPP + Quinolinate -> CO2 + PPi + Nicotinate ribonucleotide  (cytosol)

5. ATP:nicotinamide-nucleotide adenylyltransferase (rxn02155_c0), EC 2.7.7.1, 2.7.7.18
   ATP + Nicotinate ribonucleotide <-> PPi + Deamido-NAD  (cytosol)
   Genes: TGUWTKB_RS01265

6. deamido-NAD+:ammonia ligase (AMP-forming) (rxn00138_c0), EC 6.3.1.5, 6.3.5.1
   ATP + NH3 + Deamido-NAD -> NAD + PPi + AMP + 2 H+  (cytosol)
   Genes: TGUWTKB_RS01380

7. Nicotinate D-ribonucleotide:diphosphate phosphoribosyltransferase (rxn01265_c0), EC 2.4.2.11
   PPi + Nicotinate ribonucleotide <-> PRPP + Niacin  (cytosol)
   Genes: TGUWTKB_RS02555

Genes: TGUWTKB_RS01265, TGUWTKB_RS02555, TGUWTKB_RS01210, TGUWTKB_RS01380